Organism: Trochodendron aralioides
Source: MapMan bin assignment (PLAZA 5.0)

Biosynthesis (11):
TAR371G0815, TAR381G0011, TAR381G0624, TAR622G1372, TAR626G0787, TAR626G1872, TAR627G0873, TAR629G1088, TAR629G1182, TAR629G2531, TAR629G2780

Modification and degradation (40):
TAR094G0004, TAR362G0239, TAR362G0762, TAR362G1089, TAR365G0292, TAR365G0598, TAR365G1203, TAR369G0035, TAR369G0786, TAR376G0276, TAR376G0551, TAR376G1219, TAR381G0187, TAR381G0733, TAR381G0928, TAR383G0557, TAR468G0009, TAR624G0137, TAR624G0190, TAR624G0906, TAR624G1234, TAR625G0108, TAR625G0591, TAR625G1108, TAR625G1473,
TAR626G0398, TAR626G1356, TAR628G0262, TAR628G0392, TAR628G0467, TAR628G1029, TAR628G1134, TAR629G2874, TAR629G3307, TAR633G1293, TAR633G1389, TAR633G1432, TAR633G1612, TAR636G0845, TAR636G3688

MapMan bin: Cell wall organisation > pectin > rhamnogalacturonan I
Identifier: 21.3.2
Parent bin: Cell wall organisation > pectin
Child terms with annotated genes: Cell wall organisation > pectin > rhamnogalacturonan I > biosynthesis (11); Cell wall organisation > pectin > rhamnogalacturonan I > modification and degradation (40)
